Organism: Glycine max
Source: MapMan bin assignment (PLAZA 5.0)

Receptor protein (11):
EIN4, ETR2, Glyma.19G249100, LOC100787425, LOC100794417, LOC100795340, LOC100795799, LOC100802569, LOC100802948, LOC100805023, LOC100811462

Receptor regulatory factor (4):
- LOC100817575 (transmembrane protein 222-like)
- LOC100779664 (transmembrane protein 222-like)
- LOC100527909 (uncharacterized LOC100527909)
- LOC100786957 (transmembrane protein 222-like)

Receptor regulatory factor (4):
- Glyma.15G020050
- LOC100792585 (tetratricopeptide repeat protein 1)
- LOC100799775 (tetratricopeptide repeat protein 1)
- LOC100808386 (tetratricopeptide repeat protein 1-like)

Modulator (10):
Glyma.03G128400, Glyma.03G130700, Glyma.04G135200, Glyma.07G274000, Glyma.11G156100, Glyma.13G195400, Glyma.13G195500, Glyma.15G234000, Glyma.19G130900, Glyma.19G132700

Transducer EIN2 kinase (4):
- LOC100775768 (serine/threonine-protein kinase CTR1)
- LOC100810555 (serine/threonine-protein kinase CTR1)
- LOC100800648 (serine/threonine-protein kinase CTR1)
- LOC100787894 (serine/threonine-protein kinase CTR1)

Transducer (3):
- LOC100781309 (ethylene-insensitive protein 2)
- LOC100801190 (ethylene-insensitive protein 2)
- LOC100813034 (ethylene-insensitive protein 2)

EIN2-stabilizing factor (2):
LOC100810495 LOC100806185

Transducer (11):
LOC100775868 LOC100777079 LOC100789795 LOC100791051 LOC100798037 LOC100800288 LOC100807406 LOC100812970 LOC100817300 LOC100818629 LOC106795211

EIN3-substrate-adaptor of SCF ubiquitin protein ligase complex (7):
- LOC100812291 (EIN3-binding F-box protein 1)
- LOC100820247 (EIN3-binding F-box protein 1)
- LOC100786182 (EIN3-binding F-box protein 1)
- LOC100792339 (EIN3-binding F-box protein 1)
- LOC100819226 (EIN3-binding F-box protein 1)
- GRR1 (putative EIN3-binding F-box protein)
- LOC100805418 (EIN3-binding F-box protein 1)

MapMan bin: Phytohormone action > ethylene > perception and signal transduction
Identifier: 11.5.2
Parent bin: Phytohormone action > ethylene
Child terms with annotated genes: Phytohormone action > ethylene > perception and signal transduction > receptor protein (ETR/ERS) (11); Phytohormone action > ethylene > perception and signal transduction > receptor regulatory factor (RTE/RTH) (4); Phytohormone action > ethylene > perception and signal transduction > receptor regulatory factor (TRP1) (4); Phytohormone action > ethylene > perception and signal transduction > signal modulator (ARGOS) (10); Phytohormone action > ethylene > perception and signal transduction > signal transducer EIN2 kinase (CTR1) (4); Phytohormone action > ethylene > perception and signal transduction > signal transducer (EIN2) (3); Phytohormone action > ethylene > perception and signal transduction > EIN2-stabilizing factor (MHZ3) (2); Phytohormone action > ethylene > perception and signal transduction > signal transducer (EIN3/EIL) (11); Phytohormone action > ethylene > perception and signal transduction > EIN3-substrate-adaptor of SCF ubiquitin protein ligase complex (EBF) (7)
